Organism: Pseudonocardia autotrophica NBRC 12743, genome GCF_003945385.1 (Actinomycetota); 2 of 18 orthologous groups of one pathway present.

- VirB4, Type IV secretion system ATPase VirB4 (COG3451): Pdca_RS08310 (WP_085913777.1, 472 aa), Pdca_RS12130 (WP_094927163.1, 474 aa), Pdca_RS19770 (WP_232021700.1, 670 aa), Pdca_RS32880 (WP_232021754.1, 999 aa), Pdca_RS34310 (WP_232021800.1, 562 aa)
- VirD4, Type IV secretion/DNA transfer system ATPase VirD4/TraG/TraD (COG3505): Pdca_RS04380 (WP_073577568.1, 640 aa), Pdca_RS08305 (WP_085913778.1, 622 aa), Pdca_RS12125 (WP_085914923.1, 607 aa), Pdca_RS25370 (WP_232021189.1, 636 aa), Pdca_RS34335 (WP_085916400.1, 624 aa), Pdca_RS34460 (WP_085915781.1, 655 aa), Pdca_RS35215 (WP_085916370.1, 828 aa)
Not found in this genome: VirB1 (COG6031), VirB2 (COG3838), VirB3 (COG3702), VirB5 (COG6032), VirB6 (COG3704), VirB7 (COG6033), VirB8 (COG3736), VirB9 (COG3504), VirB10 (COG2948), VirB11 (COG0630), VirD2 (COG3843), VirJ (COG3946), TraF (COG4959), TrbD (COG5268), TrbF (COG3701), TrbL (COG3846)

Pathway or system: Type IV secretion system.
